Target: Plcb4
Organism: Mus musculus (translated from human by orthology)
Evidence: text mining, prediction, high-throughput screens or automatic expansion of pathway diagrams; not curated as such by hand
Identifier: Q91UZ1

Text-mined or predicted regulation:
1. Ar (Androgen receptor) regulates transcription of Plcb4 [HTRIdb, ReMap, DoRothEA confidence D; PMID 20610535]
2. Ctcf (Transcriptional repressor CTCF) induces transcription of Plcb4 [ExTRI, PAZAR, DoRothEA confidence D; PMID 21494683]
3. Pax6 (Paired box protein Pax-6) induces transcription of Plcb4 [ExTRI; PMID 21494683]
4. Rora (Nuclear receptor ROR-alpha) induces transcription of Plcb4 [ExTRI; PMID 21494683]
5. Transcription factors without a cited paper, each regulates transcription of Plcb4: Ahr, Arnt, Bmal1, Brf2, Cebpb, Creb1, Elf3, Esrra, Fosl1, Fosl2, Foxa2, Gata1, Grhl2, Hmbox1, Hnf1b, Hoxb13, Jun, Jund, Klf4, Klf6, Mafb, Mafk, Meis1, Meis2, Myod1, Nanog, Ncoa1, Ncoa3, Nfe2, Nfic, Nme2, Nr3c1, Otx2, Pax8, Pdx1, Pgr, Pou4f2, Pou5f1, Rela, Runx2, Rxra, Satb1, Six2, Sox10, Sox11, Tal1, Tcf12, Tcf4, Tead4, Tp73, Vdr, Znf750 [ReMap, DoRothEA confidence D]; Cdx2, Gata6, Mycn [HOCOMOCO, JASPAR, ReMap, DoRothEA confidence C]; Cebpa, Esr1, Hnf4a, Mitf, Prdm14, Spi1, Stat1 [PAZAR, DoRothEA confidence D]; Ep300 [ENCODE-distal]; Erg, Foxp1, Prox1, Tcf7l2 [ARACNe-GTEx, ReMap, DoRothEA confidence C]; Fos, Foxa1, Gata2, Tfap2c [PAZAR, ReMap, DoRothEA confidence B]; Gata3, Sox2 [JASPAR, PAZAR, ReMap, DoRothEA confidence B]; Hif1a, Smad3, Twist1 [HOCOMOCO, ReMap, DoRothEA confidence C]